Pathway: Glycine, serine and threonine metabolism - Tropicibacter oceani
KEGG pathway try00260
Organism: Tropicibacter oceani (Prokaryotes > Bacteria > Alphaproteobacteria > Tropicibacter)
The steps and any description are KEGG's general ones. This genome's genes are matched to them by orthology.
Class: Metabolism > Amino acid metabolism

[Ectoine biosynthesis, aspartate => ectoine (module M00033, complete in this genome)]
1) L-Aspartate => 4-Phospho-L-aspartate. ATP + L-Aspartate <=> ADP + 4-Phospho-L-aspartate (R00480, EC 2.7.2.4). Catalysed by aspartate kinase: QF118_16330, QF118_16645.
2) 4-Phospho-L-aspartate => L-Aspartate 4-semialdehyde. L-Aspartate 4-semialdehyde + Orthophosphate + NADP+ <=> 4-Phospho-L-aspartate + NADPH + H+ (R02291, EC 1.2.1.11). Catalysed by aspartate-semialdehyde dehydrogenase: QF118_01675.
3) L-Aspartate 4-semialdehyde => L-2,4-Diaminobutanoate. L-Glutamate + L-Aspartate 4-semialdehyde <=> 2-Oxoglutarate + L-2,4-Diaminobutanoate (R06977, EC 2.6.1.76). Catalysed by diaminobutyrate-2-oxoglutarate transaminase: ectB (QF118_16635); L-2,4-diaminobutyrate transaminase: QF118_01995.
4) L-2,4-Diaminobutanoate => N(gamma)-Acetyldiaminobutyrate. L-2,4-Diaminobutanoate + Acetyl-CoA <=> N(gamma)-Acetyldiaminobutyrate + CoA (R06978, EC 2.3.1.178). Catalysed by L-2,4-diaminobutyric acid acetyltransferase: ectA (QF118_16630).
5) N(gamma)-Acetyldiaminobutyrate => Ectoine. N(gamma)-Acetyldiaminobutyrate <=> H2O + Ectoine (R06979, EC 4.2.1.108). Catalysed by L-ectoine synthase: QF118_16640.

[Serine biosynthesis, glycerate-3P => serine (module M00020, complete in this genome)]
1) 3-Phospho-D-glycerate <=> 3-Phosphonooxypyruvate. 3-Phospho-D-glycerate + NAD+ <=> 3-Phosphonooxypyruvate + NADH + H+ (R01513, EC 1.1.1.95). Catalysed by D-3-phosphoglycerate dehydrogenase / 2-oxoglutarate reductase: QF118_00750, serA (QF118_14315).
2) 3-Phosphonooxypyruvate <=> O-Phospho-L-serine. O-Phospho-L-serine + 2-Oxoglutarate <=> 3-Phosphonooxypyruvate + L-Glutamate (R04173, EC 2.6.1.52). Catalysed by phosphoserine aminotransferase: QF118_14310.
3) O-Phospho-L-serine => L-Serine. O-Phospho-L-serine + H2O <=> L-Serine + Orthophosphate (R00582, EC 3.1.3.3). Catalysed by phosphoserine phosphatase: serB (QF118_01335).

[Glycine cleavage system (module M00621, complete in this genome)]
1) Glycine + Lipoylprotein <=> [Protein]-S8-aminomethyldihydrolipoyllysine + CO2 (R03425, EC 1.4.4.2). Catalysed by glycine cleavage system P protein (glycine dehydrogenase): gcvP (QF118_04325).
2) [Protein]-S8-aminomethyldihydrolipoyllysine + Tetrahydrofolate <=> Dihydrolipoylprotein + 5,10-Methylenetetrahydrofolate + Ammonia (R04125, EC 2.1.2.10). Catalysed by glycine cleavage system T protein (aminomethyltransferase): gcvT (QF118_04315).
3) Dihydrolipoylprotein => Lipoylprotein. Dihydrolipoylprotein + NAD+ <=> Lipoylprotein + NADH + H+ (R03815, EC 1.8.1.4). Catalysed by dihydrolipoyl dehydrogenase: lpdA (QF118_01125), lpdA (QF118_14925), lpdA (QF118_18750).
4) From the substrate of step 2: Glycine + Tetrahydrofolate => Ammonia + 5,10-Methylenetetrahydrofolate. Glycine + Tetrahydrofolate + NAD+ <=> 5,10-Methylenetetrahydrofolate + Ammonia + CO2 + NADH + H+ (R01221, EC 1.4.1.27). Catalysed by glycine cleavage system P protein (glycine dehydrogenase): gcvP; dihydrolipoyl dehydrogenase: lpdA; glycine cleavage system T protein (aminomethyltransferase): gcvT; glycine cleavage system H protein: gcvH (QF118_04320).

[Threonine biosynthesis, aspartate => homoserine => threonine (module M00018, partly present)]
1) L-Aspartate => 4-Phospho-L-aspartate. Reaction R00480 (QF118_16330, QF118_16645), as in step 1 of module M00033.
2) 4-Phospho-L-aspartate => L-Aspartate 4-semialdehyde. Reaction R02291 (QF118_01675), as in step 2 of module M00033.
3) L-Aspartate 4-semialdehyde <=> L-Homoserine. L-Homoserine + NAD+ <=> L-Aspartate 4-semialdehyde + NADH + H+ (R01773, EC 1.1.1.3). Catalysed by homoserine dehydrogenase: QF118_17545. Alternatively: L-Homoserine + NADP+ <=> L-Aspartate 4-semialdehyde + NADPH + H+ (R01775, EC 1.1.1.3). Catalysed by homoserine dehydrogenase: QF118_17545.
4) L-Homoserine => O-Phospho-L-homoserine. Reaction R01771. No gene is listed for this step.
5) O-Phospho-L-homoserine => L-Threonine. O-Phospho-L-homoserine + H2O <=> L-Threonine + Orthophosphate (R01466, EC 4.2.3.1). Catalysed by threonine synthase: thrC (QF118_16460).

[Betaine degradation, bacteria, betaine => pyruvate (module M00975, partly present)]
1) Betaine => N,N-Dimethylglycine. Reaction R13016. No gene is listed for this step.
2) N,N-Dimethylglycine => Sarcosine. N,N-Dimethylglycine + Tetrahydrofolate + Electron-transferring flavoprotein <=> Sarcosine + 5,10-Methylenetetrahydrofolate + Reduced electron-transferring flavoprotein (R01565, EC 1.5.8.4). Catalysed by dimethylglycine dehydrogenase: QF118_09455, QF118_10250, QF118_12630, QF118_12635, QF118_18490.
3) Sarcosine => Glycine. Sarcosine + H2O + Oxygen <=> Glycine + Formaldehyde + Hydrogen peroxide (R00610, EC 1.5.3.1). Catalysed by sarcosine oxidase, subunit alpha: QF118_10720; sarcosine oxidase, subunit beta: QF118_10710; sarcosine oxidase, subunit delta: QF118_10715; sarcosine oxidase, subunit gamma: QF118_10725. Alternatively: Sarcosine + Tetrahydrofolate + Oxygen <=> Glycine + 5,10-Methylenetetrahydrofolate + Hydrogen peroxide (R12967, EC 1.5.3.24). Catalysed by sarcosine oxidase, subunit alpha: QF118_10720; sarcosine oxidase, subunit beta: QF118_10710; sarcosine oxidase, subunit delta: QF118_10715; sarcosine oxidase, subunit gamma: QF118_10725.
4) Glycine <=> L-Serine. 5,10-Methylenetetrahydrofolate + Glycine + H2O <=> Tetrahydrofolate + L-Serine (R00945, EC 2.1.2.1). Catalysed by glycine hydroxymethyltransferase: glyA (QF118_08130), QF118_18610.
5) L-Serine => Pyruvate. L-Serine <=> Pyruvate + Ammonia (R00220, EC 4.3.1.17, 4.3.1.19). Catalysed by L-serine dehydratase: QF118_09900; threonine dehydratase: QF118_00200, QF118_01690, ilvA (QF118_03350), eutB (QF118_17055).

[Further reactions]
Ectoine => N(alpha)-Acetyl-L-2,4-diaminobutyrate. Ectoine + H2O <=> N(alpha)-Acetyl-L-2,4-diaminobutyrate (R09800, EC 3.5.4.44). Catalysed by ectoine hydrolase: QF118_00130.
Choline => Betaine aldehyde. Choline + Acceptor <=> Betaine aldehyde + Reduced acceptor (R01025, EC 1.1.99.1). Catalysed by choline dehydrogenase: betA (QF118_10030).
5-Hydroxyectoine <=> (2S,3S)-2-Acetamido-3-hydroxy-4-aminobutyrate. 5-Hydroxyectoine + H2O <=> (2S,3S)-2-Acetamido-3-hydroxy-4-aminobutyrate (R13638, EC 3.5.4.44). Catalysed by ectoine hydrolase: QF118_00130.
L-Threonine <=> Glycine. L-Threonine <=> Glycine + Acetaldehyde (R00751, EC 4.1.2.48). Catalysed by threonine aldolase: QF118_05495.
Glycine <=> Glyoxylate. Glycine + 2-Oxoglutarate <=> Glyoxylate + L-Glutamate (R00372, EC 2.6.1.44). Catalysed by alanine-glyoxylate transaminase / serine-glyoxylate transaminase / serine-pyruvate transaminase: QF118_17625.
Creatine => Sarcosine. Creatine + H2O <=> Sarcosine + Urea (R01566, EC 3.5.3.3). Catalysed by creatinase: QF118_02475.
Glycine => 5-Aminolevulinate. Succinyl-CoA + Glycine <=> 5-Aminolevulinate + CoA + CO2 (R00830, EC 2.3.1.37). Catalysed by 5-aminolevulinate synthase: hemA (QF118_12160).
Glycine <=> L-Allothreonine. L-Allothreonine <=> Glycine + Acetaldehyde (R06171, EC 4.1.2.48). Catalysed by threonine aldolase: QF118_05495.
L-Threonine => 2-Oxobutanoate. L-Threonine <=> 2-Oxobutanoate + Ammonia (R00996, EC 4.3.1.19). Catalysed by threonine dehydratase: QF118_00200, QF118_01690, ilvA, eutB.
L-Serine <=> Hydroxypyruvate. L-Serine + Pyruvate <=> Hydroxypyruvate + L-Alanine (R00585, EC 2.6.1.51). Catalysed by alanine-glyoxylate transaminase / serine-glyoxylate transaminase / serine-pyruvate transaminase: QF118_17625.
L-Serine <=> Glycine. L-Serine + Glyoxylate <=> Hydroxypyruvate + Glycine (R00588, EC 2.6.1.45). Catalysed by alanine-glyoxylate transaminase / serine-glyoxylate transaminase / serine-pyruvate transaminase: QF118_17625.
L-Serine => Phosphatidylserine. CDP-diacylglycerol + L-Serine <=> CMP + Phosphatidylserine (R01800, EC 2.7.8.8). Catalysed by CDP-diacylglycerol---serine O-phosphatidyltransferase: pssA (QF118_17375).
L-Serine => L-Tryptophan. L-Serine + Indoleglycerol phosphate <=> L-Tryptophan + D-Glyceraldehyde 3-phosphate + H2O (R02722, EC 4.2.1.20). Catalysed by tryptophan synthase alpha chain: trpA (QF118_09085); tryptophan synthase beta chain: trpB (QF118_09015).
D-Glycerate <=> Hydroxypyruvate. D-Glycerate + NAD+ <=> Hydroxypyruvate + NADH + H+ (R01388, EC 1.1.1.81). Catalysed by glyoxylate/hydroxypyruvate reductase: QF118_18530.
D-Glycerate <=> Hydroxypyruvate. D-Glycerate + NADP+ <=> Hydroxypyruvate + NADPH + H+ (R01392, EC 1.1.1.79, 1.1.1.81). Catalysed by glyoxylate/hydroxypyruvate reductase: QF118_18530.
D-Glycerate => 2-Phospho-D-glycerate. D-Glycerate + ATP <=> 2-Phospho-D-glycerate + ADP (R08572, EC 2.7.1.165). Catalysed by glycerate 2-kinase: QF118_13470.
2-Phospho-D-glycerate <=> 3-Phospho-D-glycerate (R01518, EC 5.4.2.12). Catalysed by 2,3-bisphosphoglycerate-independent phosphoglycerate mutase: gpmI (QF118_06200).

[Modules complete in this genome]
Serine biosynthesis, glycerate-3P => serine (M00020)
Ectoine biosynthesis, aspartate => ectoine (M00033)
Glycine cleavage system (M00621)
